MAP7D3: predicted functional interactions
Reactome functional interaction network. Organism: Homo sapiens.

MAP7D3 has a predicted functional interaction (classifier score) with CEP120 (0.89), KIF2A (0.89), MAP7 (0.89).